7,8-dihydroneopterin triphosphate biosynthesis in Siculibacillus lacustris

Class: Cofactor biosynthesis. Proteins placed by automatic annotation (unreviewed entries).

Sub-pathway: 7,8-dihydroneopterin triphosphate from GTP
Step 1 of 1: GTP cyclohydrolase I (EC 3.5.4.16). Genes: folE (EYW49_20940, A0A4V2KSJ7)
  GTP + H2O = 7,8-dihydroneopterin 3'-triphosphate + formate + H(+) [RHEA:17473]
